Carbohydrate-active enzymes of one genome, by CAZy family (locus or protein name [GenBank protein]).
Glycoside Hydrolases (GH) in 43 proteins; GlycosylTransferases (GT) in 49 proteins; Carbohydrate Esterases (CE) in 23 proteins; Carbohydrate-Binding Modules (CBM) in 8 proteins

GH1
  G155_30155 [AIY49925.1]
GH2
  G155_16065 [AIY49518.1]
GH3
  G155_01430 [AIY44467.1]
  G155_12020 [AIY49394.1]
GH5
  G155_05035 [AIY45040.1]
  G155_29750 [AIY48998.1]
GH6
  G155_02580 [AIY44639.1]
GH13
  G155_21195 [AIY47659.1]
  G155_14540 [AIY46587.1]
  G155_16295 [AIY46859.1]
  G155_19845 [AIY47437.1]
  G155_29140 [AIY48905.1]
GH15
  G155_19345 [AIY47352.1]
GH16
  G155_23575 [AIY48029.2]
  G155_03250 [AIY44753.1]
GH19
  G155_00280 [AJR29864.1]
GH38
  G155_06930 [AIY45341.1]
GH57
  G155_11230 [AIY46050.1]
GH63
  G155_30065 [AIY49045.1]
GH65
  G155_08200 [AIY49282.1]
GH76
  G155_03765 [AIY44829.1]
GH77
  G155_16680 [AIY46928.1]
GH176
  G155_17770 [AIY47090.1]
GH178
  G155_29035 [AIY49887.2]
GH183
  G155_10275 [AIY45884.2]
  G155_18830 [AIY47260.1]
  G155_18650 [AJR30166.1]
  G155_18790 [AIY47255.1]
  G155_27760 [AIY49847.2]
GHnc
  G155_23880 [AIY48076.1]
  G155_19660 [AIY47406.1]
  G155_05820 [AIY45164.1]
  G155_15685 [AIY46759.1]
  G155_18315 [AIY47171.1]
  G155_19655 [AIY49606.1]
  G155_21995 [AIY49674.1]
  G155_20330 [AIY47512.1]
  G155_29890 [AIY49018.1]
  G155_29880 [AIY49016.1]
GT1
  G155_14905 [AIY46641.1]
  G155_12730 [AIY46305.1]
  G155_03675 [AIY44814.1]
  G155_08665 [AIY45623.1]
  G155_14895 [AIY46640.1]
  G155_14930 [AIY46644.1]
GT2
  G155_07150 [AIY45382.1]
  G155_09310 [AIY45725.1]
  G155_17495 [AIY47048.1]
  G155_21545 [AIY47716.1]
  G155_27040 [AIY48577.1]
  G155_28665 [AIY48825.1]
  G155_28495 [AIY49871.1]
GT4
  G155_25320 [AIY48296.1]
  G155_11225 [AIY46049.1]
  G155_22070 [AIY47798.1]
  G155_01360 [AIY44457.1]
  G155_13350 [AIY46397.1]
  G155_16210 [AIY46845.1]
  G155_17765 [AIY47089.1]
  G155_27795 [AIY48693.1]
  G155_27825 [AIY48696.1]
  G155_27830 [AIY48697.1]
  G155_29045 [AIY48890.1]
  G155_18170 [AIY49581.1]
  G155_25745 [AIY48362.1]
  G155_27815 [AIY48695.1]
GT9
  G155_09075 [AIY49316.1]
GT20
  G155_04955 [AIY45028.1]
GT28
  G155_18035 [AIY47127.1]
GT35
  G155_21190 [AIY47658.1]
GT39
  G155_24095 [AIY48108.1]
GT51
  G155_27385 [AIY48632.1]
  G155_18895 [AIY47273.1]
  G155_29990 [AIY49033.1]
GT53
  G155_28570 [AIY48810.1]
  G155_28575 [AIY48811.1]
  G155_28580 [AIY48812.1]
  G155_06495 [AIY49244.1]
GT81
  G155_22085 [AIY47801.1]
GT83
  G155_17340 [AIY47025.1]
GT85
  G155_28565 [AIY49873.1]
GT87
  G155_18135 [AIY47142.1]
  G155_22360 [AIY47848.1]
  G155_28925 [AIY49883.1]
GT89
  G155_28650 [AIY49877.1]
GT119
  G155_18040 [AIY47128.1]
  G155_00110 [AIY44256.1]
GT121
  G155_27810 [AJR30318.1]
CE1
  G155_28645 [AIY48822.1]
  G155_10160 [AIY45865.1]
  G155_16315 [AIY46862.1]
  G155_02040 [AIY49122.1]
  G155_25360 [AIY49782.1]
  G155_28640 [AIY49876.1]
  G155_29475 [AJR30337.1]
CE4
  G155_21775 [AIY47750.1]
  G155_22820 [AIY47917.1]
CE5
  G155_05030 [AIY45039.1]
  G155_07690 [AIY45478.1]
  G155_07695 [AIY45479.1]
  G155_10250 [AIY45881.1]
  G155_18975 [AIY47287.1]
  G155_23660 [AIY48045.1]
  G155_25030 [AIY48249.1]
  G155_28415 [AIY48787.1]
  G155_29680 [AIY48988.1]
  G155_06645 [AIY49250.1]
  G155_07685 [AIY49264.1]
CE9
  G155_10350 [AIY45896.1]
CE14
  G155_22270 [AIY47831.1]
  G155_22915 [AIY47932.1]
CBM2
  G155_15625 [AIY46753.1]
CBM48+GH13
  G155_29100 [AIY49890.1]
  G155_21200 [AIY47660.1]
  G155_14535 [AIY46586.1]
  G155_14545 [AIY46588.1]
CBM50
  G155_16640 [AIY46920.1]
  G155_03320 [AJR29943.1]
CBM50+CBM50+CBM50
  G155_15690 [AIY46760.1]

Name of this entry: Mycobacterium sp. VKM Ac-1817D.